Gluconeogenesis in Nitrosomonas oligotropha

Class: Carbohydrate biosynthesis. Proteins placed by automatic annotation (unreviewed entries).

Member: pyruvate, water dikinase (EC 2.7.9.2). Genes: SAMN05216333_10419 (A0A1H8LPW6)
  pyruvate + ATP + H2O = phosphoenolpyruvate + AMP + phosphate + 2 H(+) [RHEA:11364]
Member: glucose-6-phosphate isomerase (EC 5.3.1.9). Genes: pgi (SAMN05216333_11010, A0A1H8PTB8)
  alpha-D-glucose 6-phosphate = beta-D-fructose 6-phosphate [RHEA:11816]
Member: triose-phosphate isomerase (EC 5.3.1.1). Genes: tpiA (SAMN05216333_112113, A0A1H8QV67)
  D-glyceraldehyde 3-phosphate = dihydroxyacetone phosphate [RHEA:18585]
